MapMan bin: Protein modification > glycosylation > N-linked glycosylation > dolichol-phosphate-linked oligosaccharide precursor assembly > ALG13-ALG14 UDP-N-acetylglucosamine transferase heterodimer > membrane-anchor component ALG14
Species: Spirodela polyrhiza
Database: MapMan bin assignment (MapMan store resource 545)
Identifier: 18.1.1.4.2.2
Parent bin: Protein modification > glycosylation > N-linked glycosylation > dolichol-phosphate-linked oligosaccharide precursor assembly > ALG13-ALG14 UDP-N-acetylglucosamine transferase heterodimer

Genes assigned to this bin (1):
- spipo5g0057600
